Organism: Salinicola socius. Proteins placed by automatic annotation (unreviewed entries).

Sub-pathway: xanthine from guanine
Step 1 of 1: guanine deaminase (EC 3.5.4.3). Genes: BTW07_15050 (A0A1Q8SPQ1)
  guanine + H2O + H(+) = xanthine + NH4(+) [RHEA:14665]

Pathway: guanine degradation (purine metabolism) in Salinicola socius.
